A KEGG organism pathway
Organism: Propioniciclava sp. MC1595 (Prokaryotes > Bacteria > Actinomycetota > Propioniciclava)
Projected from a reference pathway through KEGG orthologs, so not all of it need apply to this organism.

Reaction sequence 1:
1. alpha-D-Glucose => alpha-D-Glucose 6-phosphate. ATP + alpha-D-Glucose <=> ADP + alpha-D-Glucose 6-phosphate (R01786, EC 2.7.1.2). Catalysed by glucokinase: J4N02_01060. Alternatively: Polyphosphate + alpha-D-Glucose <=> Polyphosphate + alpha-D-Glucose 6-phosphate (R02189, EC 2.7.1.63). Catalysed by polyphosphate glucokinase: J4N02_03830.
2. alpha-D-Glucose 6-phosphate <=> D-Fructose 6-phosphate (R13199, EC 5.3.1.9). Catalysed by glucose-6-phosphate isomerase: pgi (J4N02_03795).
3. D-Fructose 6-phosphate => D-Fructose 1,6-bisphosphate. ATP + D-Fructose 6-phosphate <=> ADP + D-Fructose 1,6-bisphosphate (R00756, EC 2.7.1.11). Catalysed by 6-phosphofructokinase 1: J4N02_05305; 6-phosphofructokinase 2: J4N02_12900, J4N02_15035.
4. D-Fructose 1,6-bisphosphate <=> Glycerone phosphate + D-Glyceraldehyde 3-phosphate (R01068, EC 4.1.2.13). Catalysed by fructose-bisphosphate aldolase, class II: fbaA (J4N02_04310).
5. Glycerone phosphate <=> D-Glyceraldehyde 3-phosphate. D-Glyceraldehyde 3-phosphate <=> Glycerone phosphate (R01015, EC 5.3.1.1). Catalysed by triosephosphate isomerase (TIM): J4N02_05835.
6. D-Glyceraldehyde 3-phosphate <=> 3-Phospho-D-glyceroyl phosphate. D-Glyceraldehyde 3-phosphate + Orthophosphate + NAD+ <=> 3-Phospho-D-glyceroyl phosphate + NADH + H+ (R01061, EC 1.2.1.12). Catalysed by glyceraldehyde 3-phosphate dehydrogenase (phosphorylating): gap (J4N02_05825).
7. 3-Phospho-D-glyceroyl phosphate <=> 3-Phospho-D-glycerate. ATP + 3-Phospho-D-glycerate <=> ADP + 3-Phospho-D-glyceroyl phosphate (R01512, EC 2.7.2.3). Catalysed by phosphoglycerate kinase: J4N02_05830.
8. 3-Phospho-D-glycerate <=> 2-Phospho-D-glycerate. 2-Phospho-D-glycerate <=> 3-Phospho-D-glycerate (R01518, EC 5.4.2.11). Catalysed by 2,3-bisphosphoglycerate-dependent phosphoglycerate mutase: J4N02_08675, J4N02_13750.
9. 2-Phospho-D-glycerate <=> Phosphoenolpyruvate. 2-Phospho-D-glycerate <=> Phosphoenolpyruvate + H2O (R00658, EC 4.2.1.11). Catalysed by enolase 1/2/3: eno (J4N02_13010).
10. Phosphoenolpyruvate => Pyruvate. ATP + Pyruvate <=> ADP + Phosphoenolpyruvate (R00200, EC 2.7.1.40). Catalysed by pyruvate kinase: J4N02_02695, pyk (J4N02_05675).

Reaction sequence 2:
1. Oxaloacetate => Phosphoenolpyruvate. GTP + Oxaloacetate <=> GDP + Phosphoenolpyruvate + CO2 (R00431, EC 4.1.1.32). Catalysed by phosphoenolpyruvate carboxykinase (GTP): J4N02_01715. Alternatively: ITP + Oxaloacetate <=> IDP + Phosphoenolpyruvate + CO2 (R00726, EC 4.1.1.32). Catalysed by phosphoenolpyruvate carboxykinase (GTP): J4N02_01715.
2. Phosphoenolpyruvate <=> 2-Phospho-D-glycerate. Reaction R00658 (eno), as in step 9 of reaction sequence 1.
3. 2-Phospho-D-glycerate <=> 3-Phospho-D-glycerate. Reaction R01518 (J4N02_08675, J4N02_13750), as in step 8 of reaction sequence 1.
4. 3-Phospho-D-glycerate <=> 3-Phospho-D-glyceroyl phosphate. Reaction R01512 (J4N02_05830), as in step 7 of reaction sequence 1.
5. 3-Phospho-D-glyceroyl phosphate <=> D-Glyceraldehyde 3-phosphate. Reaction R01061 (gap), as in step 6 of reaction sequence 1.
6. D-Glyceraldehyde 3-phosphate <=> Glycerone phosphate. Reaction R01015 (J4N02_05835), as in step 5 of reaction sequence 1.
7. Glycerone phosphate + D-Glyceraldehyde 3-phosphate <=> D-Fructose 1,6-bisphosphate. Reaction R01068 (fbaA), as in step 4 of reaction sequence 1.
8. D-Fructose 1,6-bisphosphate => D-Fructose 6-phosphate. D-Fructose 1,6-bisphosphate + H2O <=> D-Fructose 6-phosphate + Orthophosphate (R00762, EC 3.1.3.11). Catalysed by fructose-1,6-bisphosphatase II: glpX (J4N02_12700).

Reaction sequence 3:
1. Pyruvate + Thiamin diphosphate => 2-(alpha-Hydroxyethyl)thiamine diphosphate. Pyruvate + Thiamin diphosphate <=> 2-(alpha-Hydroxyethyl)thiamine diphosphate + CO2 (R00014, EC 1.2.4.1). Catalysed by pyruvate dehydrogenase E1 component: aceE (J4N02_09605).
2. 2-(alpha-Hydroxyethyl)thiamine diphosphate + Enzyme N6-(lipoyl)lysine <=> [Dihydrolipoyllysine-residue acetyltransferase] S-acetyldihydrolipoyllysine + Thiamin diphosphate (R03270, EC 1.2.4.1). Catalysed by pyruvate dehydrogenase E1 component: aceE.
3. [Dihydrolipoyllysine-residue acetyltransferase] S-acetyldihydrolipoyllysine <=> Acetyl-CoA + Enzyme N6-(dihydrolipoyl)lysine. Acetyl-CoA + Enzyme N6-(dihydrolipoyl)lysine <=> CoA + [Dihydrolipoyllysine-residue acetyltransferase] S-acetyldihydrolipoyllysine (R02569, EC 2.3.1.12). Catalysed by pyruvate dehydrogenase E2 component (dihydrolipoyllysine-residue acetyltransferase): sucB (J4N02_05315).
* Alternative to steps 1-3: Pyruvate => Acetyl-CoA. Pyruvate + CoA + NAD+ <=> Acetyl-CoA + CO2 + NADH + H+ (R00209, EC 1.2.1.104). Catalysed by pyruvate dehydrogenase E1 component: aceE; dihydrolipoyl dehydrogenase: lpdA (J4N02_08155); pyruvate dehydrogenase E2 component (dihydrolipoyllysine-residue acetyltransferase): sucB. Alternatively: 2 Reduced ferredoxin + Acetyl-CoA + CO2 + 2 H+ <=> 2 Oxidized ferredoxin + Pyruvate + CoA (R01196, EC 1.2.7.1, 1.2.7.11). Catalysed by 2-oxoglutarate/2-oxoacid ferredoxin oxidoreductase subunit alpha: J4N02_12505; 2-oxoglutarate/2-oxoacid ferredoxin oxidoreductase subunit beta: J4N02_12510; pyruvate-ferredoxin/flavodoxin oxidoreductase: nifJ (J4N02_02815). Alternatively: Pyruvate + CoA + Oxidized flavodoxin <=> Acetyl-CoA + CO2 + Reduced flavodoxin (R10866, EC 1.2.8.1). Catalysed by pyruvate-ferredoxin/flavodoxin oxidoreductase: nifJ.
4. Enzyme N6-(dihydrolipoyl)lysine <=> Enzyme N6-(lipoyl)lysine. Enzyme N6-(dihydrolipoyl)lysine + NAD+ <=> Enzyme N6-(lipoyl)lysine + NADH + H+ (R07618, EC 1.8.1.4). Catalysed by dihydrolipoyl dehydrogenase: lpdA.

Further reactions:
* beta-D-Glucose => beta-D-Glucose 6-phosphate. ATP + beta-D-Glucose <=> ADP + beta-D-Glucose 6-phosphate (R01600, EC 2.7.1.2). Catalysed by glucokinase: J4N02_01060.
* beta-D-Glucose => beta-D-Glucose 6-phosphate. Polyphosphate + beta-D-Glucose <=> Polyphosphate + beta-D-Glucose 6-phosphate (R02187, EC 2.7.1.63). Catalysed by polyphosphate glucokinase: J4N02_03830.
* alpha-D-Glucose 6-phosphate <=> beta-D-Glucose 6-phosphate (R02739, EC 5.1.3.15, 5.3.1.9). Catalysed by glucose-6-phosphate 1-epimerase: J4N02_03905; glucose-6-phosphate isomerase: pgi.
* alpha-D-Glucose 6-phosphate <=> beta-D-Fructose 6-phosphate (R02740, EC 5.3.1.9). Catalysed by glucose-6-phosphate isomerase: pgi.
* D-Fructose 6-phosphate <=> D-Fructose 1,6-bisphosphate. Diphosphate + D-Fructose 6-phosphate <=> Orthophosphate + D-Fructose 1,6-bisphosphate (R00764, EC 2.7.1.90). Catalysed by diphosphate-dependent phosphofructokinase: J4N02_08000.
* Pyruvate <=> Phosphoenolpyruvate. ATP + Pyruvate + Orthophosphate <=> AMP + Phosphoenolpyruvate + Diphosphate (R00206, EC 2.7.9.1). Catalysed by pyruvate, orthophosphate dikinase: J4N02_12945.
* Acetate => Acetyl-CoA. ATP + Acetate + CoA <=> AMP + Diphosphate + Acetyl-CoA (R00235, EC 6.2.1.1). Catalysed by acetyl-CoA synthetase: J4N02_06210, J4N02_14345.
* Acetaldehyde <=> Acetate. Acetaldehyde + NAD+ + H2O <=> Acetate + NADH + H+ (R00710, EC 1.2.1.3). Catalysed by aldehyde dehydrogenase (NAD+): J4N02_12905.
* Acetaldehyde <=> Acetate. Acetaldehyde + NADP+ + H2O <=> Acetate + NADPH + H+ (R00711, EC 1.2.1.-). Catalysed by aldehyde dehydrogenase: J4N02_06005.
* D-Glucose 1-phosphate <=> alpha-D-Glucose 6-phosphate (R00959, EC 5.4.2.2). Catalysed by phosphoglucomutase: J4N02_09045.

The pathway described above: Glycolysis / Gluconeogenesis - Propioniciclava sp. MC1595
KEGG pathway brt00010
Class: Metabolism > Carbohydrate metabolism

Modules complete in this genome:
* Glycolysis, core module involving three-carbon compounds (M00002)
* Gluconeogenesis, oxaloacetate => fructose-6P (M00003)
* Glycolysis (Embden-Meyerhof pathway), glucose => pyruvate (M00001)
* Pyruvate oxidation, pyruvate => acetyl-CoA (M00307)
